Severe drought

Organism: Nelumbo nucifera
Source: Plant Reactome R-NNU-9928831

Inferred computationally, by protein orthology, from the curated rice pathway; names of forms and residue numbers follow that pathway's proteins.

Parent pathway: Flowering under drought stress

Steps (the source gives no order; links and order are inferred where one step's product is used by another):

1. Expression of RCN1
Outputs: Homologues of RCN1
Takes place in: nucleoplasm
Where:
  Homologues of RCN1 = any of NNU_25378-RA, NNU_19032-RA
Next: step 2

2. Translocation of RCN1
Equation: Homologues of RCN1 [nucleoplasm] => Homologues of RCN1 [cytosol]
Next: step 3

3. Formation of RCN:14-3-3 tetramer
Equation: 2 Homologues of 14-3-3 (LOC_Os03g50290) + 2 Homologues of RCN1 => RCN:14-3-3 tetramer
Takes place in: cytosol
Where:
  Homologues of 14-3-3 (LOC_Os03g50290) = any of NNU_00542-RA, NNU_22679-RA
  RCN:14-3-3 tetramer = complex of 2 Homologues of 14-3-3 (LOC_Os03g50290), 2 Homologues of RCN1
Next: step 4

4. Translocation of RCN:14-3-3 tetramer
Equation: RCN:14-3-3 tetramer [cytosol] => RCN:14-3-3 tetramer [nucleoplasm]

5. Expression of Ehd1
Outputs: Homologues of Ehd1
Takes place in: nucleoplasm
Where:
  Homologues of Ehd1 = any of NNU_17472-RA, NNU_20739-RA

Members (6): NNU_00542-RA, NNU_17472-RA, NNU_19032-RA, NNU_20739-RA, NNU_22679-RA, NNU_25378-RA